Organism: Rattus norvegicus

Ligands in cell-cell communication lists:
Bag6 (Large proline-rich protein BAG6): listed by ConnectomeDB2025; inferred from the human pair; PMID 18055229, 18852879, 24133212
Ncr3lg1: listed by ConnectomeDB2025; inferred from the human pair; PMID 19528259

Receptor: Ncr3
Protein name: Natural cytotoxicity triggering receptor 3